Tyrosine metabolism in Klebsiella oxytoca ERR2221335
Subsystem of AGORA2 Klebsiella oxytoca ERR2221335, a genome-scale metabolic model of Klebsiella oxytoca ERR2221335, version 2.01. It holds 13 reactions and 28 genes.
Reactions are grouped by the subsystem they have in other AGORA2 strains.

1. 3-Hydroxyphenylacetate,NADH:oxygen oxidoreductase (3-hydroxylating), EC 1.14.13.3
   3-Hydroxyphenylacetate + proton + Nicotinamide adenine dinucleotide - reduced + O2 → (3,4-dihydroxyphenyl)acetate + Water + Nicotinamide adenine dinucleotide  (cytoplasm)
   Genes: ERR2221335.contigs.RAST.CDS.1517

2. 3,4-dihydroxyphenylacetate 2,3-dioxygenase, EC 1.13.11.15
   (3,4-dihydroxyphenyl)acetate + O2 → 5-Carboxymethyl-2-hydroxymuconate semialdehyde + proton  (cytoplasm)
   Genes: ERR2221335.contigs.RAST.CDS.1511

3. 4 carboxy 2 hydroxymuconate 6 semialdehyde dehydrogenase, EC 1.1.1.312
   5-Carboxymethyl-2-hydroxymuconate semialdehyde + Water + Nicotinamide adenine dinucleotide → 5-Carboxymethyl-2-hydroxymuconate + 2 proton + Nicotinamide adenine dinucleotide - reduced  (cytoplasm)
   Genes: ERR2221335.contigs.RAST.CDS.1510

4. 5 carboxymethyl 2 hydroxymuconate delta isomerase, EC 5.3.3.10
   5-Carboxymethyl-2-hydroxymuconate ⇌ 5-Carboxy-2-oxohept-3-enedioate  (cytoplasm)
   Genes: ERR2221335.contigs.RAST.CDS.1512

5. 5 carboxy 2 oxohept 3 enedioate decarboxylation, EC 4.1.1.68
   5-Carboxy-2-oxohept-3-enedioate + proton → 2-Hydroxyhepta-2-4-dienedioate + Carbon dioxide  (cytoplasm)
   Genes: ERR2221335.contigs.RAST.CDS.1509 or ERR2221335.contigs.RAST.CDS.1508

6. 2-hydroxyhepta-2,4-diene-1,7-dioate isomerase, EC 4.1.1.68
   2-Hydroxyhepta-2-4-dienedioate ⇌ 2-Oxohept-3-ene-1,7-dioate  (cytoplasm)
   Genes: ERR2221335.contigs.RAST.CDS.1508 or ERR2221335.contigs.RAST.CDS.1509

7. 2-oxo-hept-3-ene-1,7-dioate hydratase, EC 4.2.1.-
   2-Oxohept-3-ene-1,7-dioate + Water → 2,4-Dihydroxyhept-2-enedioate  (cytoplasm)
   Genes: ERR2221335.contigs.RAST.CDS.1513

8. 4-hydroxyphenylacetate,nadh[c]:oxygen oxidoreductase (3-hydroxylating), EC 1.14.13.3
   4-hydroxyphenylacetate + proton + Nicotinamide adenine dinucleotide - reduced + O2 → (3,4-dihydroxyphenyl)acetate + Water + Nicotinamide adenine dinucleotide  (cytoplasm)
   Genes: ERR2221335.contigs.RAST.CDS.1517

9. prephenate dehydrogenase, EC 1.3.1.12
   Nicotinamide adenine dinucleotide + Prephenate → 3-(4-hydroxyphenyl)pyruvate + Carbon dioxide + Nicotinamide adenine dinucleotide - reduced  (cytoplasm)
   Genes: ERR2221335.contigs.RAST.CDS.686

10. 4-Hydroxyphenylpyruvate:Oxygen Oxidoreductase, EC 1.13.11.27
   3-(4-hydroxyphenyl)pyruvate + O2 → Carbon dioxide + homogentisate  (cytoplasm)
   Genes: ERR2221335.contigs.RAST.CDS.2149 or ERR2221335.contigs.RAST.CDS.4134 or ERR2221335.contigs.RAST.CDS.4133

11. Tyrosine Transaminase, EC 2.6.1.1, 2.6.1.5, 2.6.1.57, 2.6.1.9
   2-Oxoglutarate + L-tyrosine ⇌ 3-(4-hydroxyphenyl)pyruvate + L-glutamate  (cytoplasm)
   Genes: ERR2221335.contigs.RAST.CDS.228 or ERR2221335.contigs.RAST.CDS.425 or ERR2221335.contigs.RAST.CDS.2733 or ERR2221335.contigs.RAST.CDS.1974 or ERR2221335.contigs.RAST.CDS.1751 or ERR2221335.contigs.RAST.CDS.423 or ERR2221335.contigs.RAST.CDS.720 or ERR2221335.contigs.RAST.CDS.830 or ERR2221335.contigs.RAST.CDS.4375 or ERR2221335.contigs.RAST.CDS.1548 or ERR2221335.contigs.RAST.CDS.4805 or ERR2221335.contigs.RAST.CDS.4464 or ERR2221335.contigs.RAST.CDS.613 or ERR2221335.contigs.RAST.CDS.4446 or ERR2221335.contigs.RAST.CDS.3044 or (unknown gene and ERR2221335.contigs.RAST.CDS.2310)

12. PrephenateNADP+ oxidoreductase(decarboxylating), EC 1.3.1.13
   Nicotinamide adenine dinucleotide phosphate + Prephenate → 3-(4-hydroxyphenyl)pyruvate + Carbon dioxide + Nicotinamide adenine dinucleotide phosphate - reduced  (cytoplasm)
   Genes: ERR2221335.contigs.RAST.CDS.686

13. Tyramine:Oxygen Oxidoreductase (Deaminating) (Flavin-Containing) (Cytosol), EC 1.4.3.21, 1.4.3.4, 1.4.9.2, 1.4.99.4
   Water + O2 + Tyramine → (4-hydroxyphenyl)acetaldehyde + Hydrogen peroxide + Ammonium  (cytoplasm)
   Genes: ERR2221335.contigs.RAST.CDS.4816